Tricarboxylic acid cycle in Roseateles aquatilis

Class: Carbohydrate metabolism. Proteins placed by automatic annotation (unreviewed entries).

Sub-pathway: isocitrate from oxaloacetate
Step 1 of 2: citrate synthase (unknown stereospecificity) (EC 2.3.3.16); citrate (Si)-synthase (EC 2.3.3.1). Genes: gltA (CDN99_11270, A0A246JDR9)
  oxaloacetate + acetyl-CoA + H2O = citrate + CoA + H(+) [RHEA:16845]
Step 1 of 2: citrate synthase (unknown stereospecificity) (EC 2.3.3.16); citrate (Si)-synthase (EC 2.3.3.1); 2-methylcitrate synthase (EC 2.3.3.5). Genes: CDN99_11485 (A0A246JE56)
  oxaloacetate + acetyl-CoA + H2O = citrate + CoA + H(+) [RHEA:16845]
  propanoyl-CoA + oxaloacetate + H2O = (2S,3S)-2-methylcitrate + CoA + H(+) [RHEA:23780]
Step 2 of 2: aconitate hydratase (EC 4.2.1.3). Genes: acnA (CDN99_01275, A0A246JKU2)
  citrate = D-threo-isocitrate [RHEA:10336]
Step 2 of 2: aconitate hydratase (EC 4.2.1.3); 2-methylisocitrate dehydratase (EC 4.2.1.99). Genes: acnB (CDN99_11330, A0A246JDV4)
  citrate = D-threo-isocitrate [RHEA:10336]
  (2S,3R)-3-hydroxybutane-1,2,3-tricarboxylate = 2-methyl-cis-aconitate + H2O [RHEA:17941]

Sub-pathway: succinate from succinyl-CoA (ligase route)
Step 1 of 1: succinate--CoA ligase (ADP-forming) (EC 6.2.1.5); succinate--CoA ligase (GDP-forming) (EC 6.2.1.4). Genes: sucD (CDN99_16635, A0A246J760), sucC (CDN99_16640, A0A246J763)
  succinate + ATP + CoA = succinyl-CoA + ADP + phosphate [RHEA:17661]
  GTP + succinate + CoA = succinyl-CoA + GDP + phosphate [RHEA:22120]

Sub-pathway: fumarate from succinate (eukaryal route)
Step 1 of 1: succinate dehydrogenase (EC 1.3.5.1). Genes: CDN99_11285 (A0A246JDM1)
  a quinone + succinate = fumarate + a quinol [RHEA:40523]

Sub-pathway: (S)-malate from fumarate
Step 1 of 1: fumarate hydratase (EC 4.2.1.2). Genes: aspA (CDN99_12895, A0A246JDG7)
  (S)-malate = fumarate + H2O [RHEA:12460]

Not placed at a step:
Other members. Genes: CDN99_13555 (A0A246JCS9), sdhD (CDN99_11290, A0A246JDN9)
